MapMan bin: Lipid metabolism > fatty acid biosynthesis > citrate shuttle > MPC pyruvate carrier complex
Species: Spirodela polyrhiza
Database: MapMan bin assignment (PLAZA 5.0)
Identifier: 5.1.1.5
Parent bin: Lipid metabolism > fatty acid biosynthesis > citrate shuttle
Child terms with annotated genes: Lipid metabolism > fatty acid biosynthesis > citrate shuttle > MPC pyruvate carrier complex > component MPC1 (1); Lipid metabolism > fatty acid biosynthesis > citrate shuttle > MPC pyruvate carrier complex > component MPC2 (1)

Lipid metabolism > fatty acid biosynthesis > citrate shuttle > MPC pyruvate carrier complex > component MPC1 (1):
Spipo5G0072500

Lipid metabolism > fatty acid biosynthesis > citrate shuttle > MPC pyruvate carrier complex > component MPC2 (1):
Spipo12G0002700
